Organism: Hydrogenophaga aromaticivorans. Proteins placed by automatic annotation (unreviewed entries).

Sub-pathway: 5-aminolevulinate from L-glutamyl-tRNA(Glu)
Step 1 of 2: glutamyl-tRNA reductase (EC 1.2.1.70). Genes: hemA (F3K02_02100, A0A7Y8GSJ1)
  (S)-4-amino-5-oxopentanoate + tRNA(Glu) + NADP(+) = L-glutamyl-tRNA(Glu) + NADPH + H(+) [RHEA:12344]
Step 2 of 2: glutamate-1-semialdehyde 2,1-aminomutase (EC 5.4.3.8). Genes: hemL (F3K02_00175, A0A7Y8GTA7)
  (S)-4-amino-5-oxopentanoate = 5-aminolevulinate [RHEA:14265]

Sub-pathway: coproporphyrinogen-III from 5-aminolevulinate
Step 1 of 4: porphobilinogen synthase (EC 4.2.1.24). Genes: hemB (F3K02_17830, A0A7Y8GZJ1)
  2 5-aminolevulinate = porphobilinogen + 2 H2O + H(+) [RHEA:24064]
Step 2 of 4: hydroxymethylbilane synthase (EC 2.5.1.61). Genes: hemC (F3K02_10515, A0A7Y8GX55)
  4 porphobilinogen + H2O = hydroxymethylbilane + 4 NH4(+) [RHEA:13185]
Step 4 of 4: uroporphyrinogen decarboxylase (EC 4.1.1.37). Genes: hemE (F3K02_01255, A0A7Y8GS61)
  uroporphyrinogen III + 4 H(+) = coproporphyrinogen III + 4 CO2 [RHEA:19865]

Sub-pathway: protoporphyrinogen-IX from coproporphyrinogen-III (AdoMet route)
Step 1 of 1: coproporphyrinogen dehydrogenase (EC 1.3.98.3). Genes: hemN (F3K02_08540, A0A7Y8KXR4)
  coproporphyrinogen III + 2 S-adenosyl-L-methionine = protoporphyrinogen IX + 2 5'-deoxyadenosine + 2 L-methionine + 2 CO2 [RHEA:15425]

Sub-pathway: protoporphyrinogen-IX from coproporphyrinogen-III (O2 route)
Step 1 of 1: coproporphyrinogen oxidase (EC 1.3.3.3). Genes: hemF (F3K02_06090, A0A7Y8GVF1)
  coproporphyrinogen III + O2 + 2 H(+) = protoporphyrinogen IX + 2 CO2 + 2 H2O [RHEA:18257]

Sub-pathway: protoporphyrin-IX from protoporphyrinogen-IX
Step 1 of 1. Genes: F3K02_17840 (A0A7Y8GYV9)
  protoporphyrinogen IX + 3 A = protoporphyrin IX + 3 AH2 [RHEA:62000]

Pathway: protoporphyrin-IX biosynthesis (porphyrin-containing compound metabolism) in Hydrogenophaga aromaticivorans.
